Cysteine biosynthesis in Jinshanibacter zhutongyuii CF-458

Genome GCF_004295645.1 (Gammaproteobacteria); 7 of 8 orthologous groups present.

- CysN, Sulfate adenylyltransferase large subunit (COG2895; EC 2.7.7.4): EKN56_RS11280 (WP_168189644.1, 487 aa)
- CysC, Adenylylsulfate kinase (COG0529; EC 2.7.1.25): EKN56_RS11275 (WP_130591866.1, 198 aa)
- CysH, Phosphoadenylyl sulfate (PAPS) reductase (COG0175; EC 1.8.4.8): EKN56_RS11285 (WP_130591867.1, 302 aa), EKN56_RS11310 (WP_130591872.1, 244 aa)
- CysJ, Sulfite reductase alpha subunit (flavoprotein) (COG0369; EC 1.8.1.2): EKN56_RS11320 (WP_130591874.1, 601 aa)
- CysI, Sulfite reductase beta subunit (hemoprotein) (COG0155; EC 1.8.1.2): EKN56_RS11315 (WP_130591873.1, 565 aa)
- CysE, Serine acetyltransferase (COG1045; EC 2.3.1.30): EKN56_RS08095 (WP_130591309.1, 191 aa), EKN56_RS19375 (WP_130593287.1, 272 aa)
- CysK, Cysteine synthase (COG0031; EC 2.5.1.47): EKN56_RS11615 (WP_130591927.1, 346 aa), EKN56_RS17005 (WP_130592898.1, 322 aa), EKN56_RS17050 (WP_130592905.1, 294 aa)
Not found in this genome: MET3 (COG2046)
